KBase model GCF_000829415.1: Cysteine and methionine metabolism
Organism: Pseudomonas sp. StFLB209
16 reactions and 18 genes.
The model file names no subsystems; reactions are grouped by the subsystem or pathway that their identifiers have in BiGG, VMH, KEGG or MetaCyc, so a group may be only a fragment of its pathway.

1. acetyl-CoA:L-serine O-acetyltransferase, EC 2.3.1.30
   Acetyl-CoA + L-Serine => CoA + O-Acetyl-L-serine  (cytosol)
   Genes: PSCI_RS10575 and PSCI_RS02885

2. O3-acetyl-L-serine:hydrogen-sulfide 2-amino-2-carboxyethyltransferase, EC 2.5.1.47, 2.5.1.65
   H2S + O-Acetyl-L-serine => Acetate + L-Cysteine  (cytosol)
   Genes: PSCI_RS16695 or PSCI_RS02020

3. L-Cysteine hydrogen-sulfide-lyase (deaminating; pyruvate-forming), EC 4.1.99.1, 4.4.1.1, 4.4.1.28
   H2O + L-Cysteine => NH3 + Pyruvate + H+ + H2S  (cytosol)
   Genes: PSCI_RS05725

4. O4-succinyl-L-homoserine:hydrogen sulfide S-(3-amino-3-carboxypropyl)transferase, EC 2.5.1.-, 2.5.1.48
   H2S + O-Succinyl-L-homoserine => Succinate + Homocysteine  (cytosol)
   Genes: PSCI_RS27975

5. S-Adenosyl-L-methionine:L-homocysteine S-methyltransferase, EC 2.1.1.10
   S-Adenosyl-L-methionine + Homocysteine => S-Adenosyl-homocysteine + L-Methionine + H+  (cytosol)
   Genes: PSCI_RS04055

6. S-Adenosyl-L-homocysteine hydrolase, EC 3.3.1.1
   H2O + S-Adenosyl-homocysteine <=> Homocysteine + Adenosine  (cytosol)
   Genes: PSCI_RS10650

7. 5-Methyltetrahydropteroyltri-L-glutamate:L-homocysteine S-methyltransferase, EC 2.1.1.14
   Homocysteine + 5-Methyltetrahydropteroyltri-L-glutamate <=> L-Methionine + Tetrahydropteroyltri-L-glutamate  (cytosol)
   Genes: PSCI_RS26195

8. ATP:L-methionine S-adenosyltransferase, EC 2.5.1.6
   H2O + ATP + L-Methionine => Phosphate + PPi + S-Adenosyl-L-methionine + H+  (cytosol)
   Genes: PSCI_RS10750

9. L-methionine:oxidized-thioredoxin S-oxidoreductase, EC 1.8.4.13, 1.8.4.14
   H2O + L-Methionine + trdox <=> L-Methionine S-oxide + trdrd  (cytosol)
   Genes: PSCI_RS11630 and PSCI_RS01315

10. O-acetyl-L-homoserine acetate-lyase (L-homocysteine forming)
   H2S2O3 + O-Acetyl-L-homoserine + trdrd => Acetate + H+ + Sulfite + Homocysteine + trdox  (cytosol)
   Genes: PSCI_RS04575 and PSCI_RS27975

11. 5-Methyltetrahydrofolate:L-homocysteine S-methyltransferase, EC 2.1.1.13
   Homocysteine + 5-Methyltetrahydrofolate <=> L-Methionine + Tetrahydrofolate  (cytosol)
   Genes: PSCI_RS21790

12. 2-keto-4-methylthiobutyrate transamination, EC 2.6.1.5, 2.6.1.57
   L-Glutamate + 4-methylthio 2-oxobutyrate <=> 2-Oxoglutarate + L-Methionine  (cytosol)
   Genes: PSCI_RS02795

13. O-acetyl-L-homoserine:hydrogen sulfide S-(3-amino-3-carboxypropyl)transferase, EC 2.5.1.49, 4.2.99.10
   H2S + O-Acetyl-L-homoserine => Acetate + Homocysteine  (cytosol)
   Genes: PSCI_RS04575 and PSCI_RS27975

14. 5-Methylthio-5-deoxy-D-ribose-1-phosphate ketol-isomerase, EC 5.3.1.23
   methylthioribose-1-phosphate <=> methylthioribulose-1-phosphate  (cytosol)
   Genes: PSCI_RS01775

15. Acetyl-CoA:L-homoserine O-acetyltransferase, EC 2.3.1.31
   Acetyl-CoA + L-Homoserine => CoA + O-Acetyl-L-homoserine  (cytosol)
   Genes: PSCI_RS10125

16. 1,2-dihydroxy-5-(methylthio)pent-1-en-3-one:oxygen oxidoreductase (formate-forming), EC 1.13.11.54
   O2 + 1,2-dihydroxy-3-keto-5-methylthiopentene => Formate + 2 H+ + 4-methylthio 2-oxobutyrate  (cytosol)
   Genes: PSCI_RS18635

Genes: PSCI_RS10575, PSCI_RS02885, PSCI_RS04055, PSCI_RS16695, PSCI_RS02020, PSCI_RS01775, PSCI_RS27975, PSCI_RS04575, PSCI_RS26195, PSCI_RS05725, PSCI_RS10750, PSCI_RS11630, PSCI_RS01315, PSCI_RS10125, PSCI_RS02795, PSCI_RS18635, PSCI_RS21790, PSCI_RS10650